Sulindac metabolic pathway
Equus caballus pathway, WikiPathways WP2542
This pathway was inferred from Homo sapiens pathway WP2542.gpml (WP2542_r117834) with a 85.0% conversion rate.
Classified as: xenobiotic metabolic pathway; classic metabolic pathway

Metabolism of sulindac sulfide is catalyzed by MsrA, MsrB2, and MsrB3.

How the pathway is wired (the order is not curated; it follows the arrows of the diagram):
1. Sulindac-S => Sulindac sulfone (catalysed by CYP1A2)
2. Sulindac-S => Sulfindac sulfide (catalysed by MSRA)
3. Sulfindac sulfide => Sulindac-R (catalysed by FMO)
4. Sulindac-R => Sulindac sulfone (catalysed by (CYP1B1, CYP1A2))
5. Sulindac-R => Sulfindac sulfide (catalysed by (MsrB2, MSRB3))

Members (5): MSRA, MSRB2, CYP1B1, MSRB3, CYP1A2

Compounds: Sulindac-S, Sulfindac sulfide, Sulindac-R, Sulindac sulfone

Notes on components:
- Sulindac sulfone: The structure for the sulfone in the paper is inconsistent with the entries in ChemSpider and PubChem; I assume the paper made typographic errors.
References:
- Brunell D et al. (2011) Studies on the metabolism and biological activity of the epimers of sulindac. Drug Metab Dispos. PMID 21383205